Lipopolysaccharide biosynthesis in Teichococcus coralli

Class: Bacterial outer membrane biogenesis. Proteins placed by automatic annotation (unreviewed entries).

Member: 3-deoxy-8-phosphooctulonate synthase (EC 2.5.1.55). Genes: kdsA (E0493_16255, A0A845BFS5)
  D-arabinose 5-phosphate + phosphoenolpyruvate + H2O = 3-deoxy-alpha-D-manno-2-octulosonate-8-phosphate + phosphate [RHEA:14053]
